# Porphyrin metabolism - Dictyoglomus thermophilum
KEGG pathway dth00860
Organism: Dictyoglomus thermophilum (Prokaryotes > Bacteria > Dictyoglomota > Dictyoglomus)
Derived from the reference map by orthology, which does not show that the pathway is active here.
Class: Metabolism > Metabolism of cofactors and vitamins

Reactions
- Uroporphyrinogen III => Coproporphyrinogen III. Uroporphyrinogen III <=> Coproporphyrinogen III + 4 CO2 (R03197, EC 4.1.1.37). Catalysed by uroporphyrinogen decarboxylase: DICTH_0567.
- Cob(II)yrinate a,c diamide => Adenosyl cobyrinate a,c diamide. 2 ATP + 2 Cob(II)yrinate a,c diamide + [Reduced NADPH---hemoprotein reductase] <=> 2 Triphosphate + 2 Adenosyl cobyrinate a,c diamide + [Oxidized NADPH---hemoprotein reductase] (R12184, EC 2.5.1.17). Catalysed by cob(I)alamin adenosyltransferase: DICTH_1739.
- 12,18-Didecarboxysiroheme <=> Fe-coproporphyrin III (R12001). Catalysed by Fe-coproporphyrin III synthase: DICTH_1829.
- Cob(I)yrinate a,c diamide => Adenosyl cobyrinate a,c diamide. Cob(I)yrinate a,c diamide + ATP <=> Adenosyl cobyrinate a,c diamide + Triphosphate (R05220, EC 2.5.1.17). Catalysed by cob(I)alamin adenosyltransferase: DICTH_1739.
- Uroporphyrinogen I => Coproporphyrinogen I. Uroporphyrinogen I <=> Coproporphyrinogen I + 4 CO2 (R04972, EC 4.1.1.37). Catalysed by uroporphyrinogen decarboxylase: DICTH_0567.
- 3-Hydroxyethylbacteriochlorophyllide a => Bacteriochlorophyllide a. 3-Hydroxyethylbacteriochlorophyllide a + NAD+ <=> Bacteriochlorophyllide a + NADH + H+ (R09055, EC 1.1.1.396). Catalysed by bacteriochlorophyllide a dehydrogenase: DICTH_0472.
- Fe2+ => Fe3+. Oxygen + 4 Fe2+ + 4 H+ <=> 4 Fe3+ + 2 H2O (R00078, EC 1.16.3.1). Catalysed by bacterioferritin: DICTH_1716.
- Bilirubin beta-diglucuronide => D-Urobilinogen. Bilirubin beta-diglucuronide + 2 H2O + 3 Reduced acceptor <=> D-Urobilinogen + 2 D-Glucuronate + 3 Acceptor (R04979, EC 3.2.1.31). Catalysed by beta-glucuronidase: DICTH_1429.
- Cob(I)alamin => Cobamide coenzyme. ATP + Cob(I)alamin <=> Triphosphate + Cobamide coenzyme (R01492, EC 2.5.1.17). Catalysed by cob(I)alamin adenosyltransferase: DICTH_1739.
- Cobinamide => Adenosyl cobinamide. ATP + Cobinamide <=> Triphosphate + Adenosyl cobinamide (R07268, EC 2.5.1.17). Catalysed by cob(I)alamin adenosyltransferase: DICTH_1739.
